Squalene and cholesterol synthesis in Providencia rettgeri Dmel1
Subsystem of AGORA2 Providencia rettgeri Dmel1, a genome-scale metabolic model of Providencia rettgeri Dmel1, version 2.01. It holds 3 reactions and 7 genes.
Reactions are grouped by the subsystem they have in other AGORA2 strains.

- Farnesyl diphosphate <-> alpha-Farnesene + Diphosphate in the cytoplasm. (2E,6E)-farnesyl-diphosphate diphosphate-lyase(alpha-farnesene-forming), encoded by WP_004912373.1 or OOC_RS13860.
- Isopentenyl diphosphate <-> Dimethylallyl diphosphate in the cytoplasm. Isopentenyl-Diphosphate D-Isomerase (EC 5.3.3.2), encoded by OOC_RS18625 or WP_004914838.1.
- ATP + (R)-mevalonate -> (R)-5-phosphonatomevalonate(3-) + ADP + H+ in the cytoplasm. Mevalonate Kinase (ATP) Cytosol, encoded by WP_004913771.1 or OOC_RS16545 or WP_004914655.1.